# Flagellar assembly - Campylobacter gracilis
KEGG pathway cgra02040
Organism: Campylobacter gracilis (Prokaryotes > Bacteria > Campylobacterota > Campylobacter)
The steps and any description are KEGG's general ones. This genome's genes are matched to them by orthology.
Class: Cellular Processes > Cell motility

Genes
* rpoD (CGRAC_1340): RNA polymerase primary sigma factor [K03086]
